Galactose metabolism in Enterococcus flavescens ERR2221403
Subsystem of AGORA2 Enterococcus flavescens ERR2221403, a genome-scale metabolic model of Enterococcus flavescens ERR2221403, version 2.01. It holds 9 reactions and 20 genes.

reaction | equation | compartment | EC | gene rule | PMID
6-phospho-beta-galactosidase | H2O + Lactose 6-phosphate <=> 6-Phospho-D-galactose + beta D-glucose | cytosol | 3.2.1.85 | ERR2221403.contigs.RAST.CDS.261 or ERR2221403.contigs.RAST.CDS.1739 | -
galactose-6-phosphate isomerase | 6-Phospho-D-galactose <=> D-Tagatose 6-phosphate | cytosol | 5.3.1.26 | ERR2221403.contigs.RAST.CDS.267 or ERR2221403.contigs.RAST.CDS.266 | -
Galactitol-1-phosphate dehydrogenase | Galactitol 1-phosphate + NAD+ <=> H+ + NADH + D-Tagatose 6-phosphate | cytosol | 1.1.1.251 | ERR2221403.contigs.RAST.CDS.2431 | -
UTP-Glucose-1-Phosphate Uridylyltransferase | D-Glucose 1-phosphate + H+ + UTP <=> Diphosphate + UDPglucose | cytosol | 2.7.7.9 | ERR2221403.contigs.RAST.CDS.2528 | -
UDPglucose 4-Epimerase | UDPglucose <=> UDP-D-galactose(2-) | cytosol | 5.1.3.2 | ERR2221403.contigs.RAST.CDS.2049 | -
Galactose-1-Phosphate Uridylyltransferase | D-galactopyranose 1-phosphate + H+ + UTP <=> Diphosphate + UDP-D-galactose(2-) | cytosol | 2.7.7.10, 2.7.7.64 | ERR2221403.contigs.RAST.CDS.2050 | -
b-galactosidase | H2O + Lactose => D-Galactose + D-glucose | cytosol | 3.2.1.23 | ERR2221403.contigs.RAST.CDS.2475 or ERR2221403.contigs.RAST.CDS.2785 or ERR2221403.contigs.RAST.CDS.1941 or ERR2221403.contigs.RAST.CDS.2861 or ERR2221403.contigs.RAST.CDS.3307 or ERR2221403.contigs.RAST.CDS.2824 or ERR2221403.contigs.RAST.CDS.373 or ERR2221403.contigs.RAST.CDS.2474 or ERR2221403.contigs.RAST.CDS.375 | -
Galactokinase | ATP + D-Galactose => ADP + D-galactopyranose 1-phosphate + H+ | cytosol | 2.7.1.6 | ERR2221403.contigs.RAST.CDS.2048 | -
Tagatose-bisphosphate aldolase | D-Tagatose 1,6-biphosphate <=> Dihydroxyacetone phosphate + Glyceraldehyde 3-phosphate | cytosol | 4.1.2.40 | ERR2221403.contigs.RAST.CDS.1648 or ERR2221403.contigs.RAST.CDS.264 | -